Organism: Lotus japonicus
Source: MapMan bin assignment (PLAZA 5.0)

Genes assigned to this bin (1):
- Lj5g0005627

MapMan bin: Cell wall organisation > callose > regulatory beta-1,3 glucanase (BG_ppap)
Identifier: 21.7.3
Parent bin: Cell wall organisation > callose
